MapMan bin: Multi-process regulation > calcium-dependent signalling > SnRK2-interacting calcium sensor activities > SCSsister-clade calcium sensor
Species: Glycine max
Database: MapMan bin assignment (PLAZA 5.0)
Identifier: 27.7.3.2
Parent bin: Multi-process regulation > calcium-dependent signalling > SnRK2-interacting calcium sensor activities

Genes assigned to this bin (2):
- LOC100794252 (uncharacterized LOC100794252)
- LOC100800787 (uncharacterized LOC100800787)
